Pathway: Steroid degradation - Psychroserpens ponticola
KEGG pathway ppon00984
Organism: Psychroserpens ponticola (Prokaryotes > Bacteria > Bacteroidota > Psychroserpens)
The steps and any description are KEGG's general ones. This genome's genes are matched to them by orthology.
Class: Metabolism > Xenobiotics biodegradation and metabolism

## Reactions
3-[(3aS,4S,5R,7aS)-5-Hydroxy-7a-methyl-1-oxooctahydro-1H-inden-4-yl]-3-oxopropanoyl-CoA => Acetyl-CoA + (3aS,4S,5R,7aS)-5-Hydroxy-7a-methyl-1-oxooctahydro-1H-indene-4-carboxyl-CoA. 3-[(3aS,4S,5R,7aS)-5-Hydroxy-7a-methyl-1-oxooctahydro-1H-inden-4-yl]-3-oxopropanoyl-CoA + CoA <=> (3aS,4S,5R,7aS)-5-Hydroxy-7a-methyl-1-oxooctahydro-1H-indene-4-carboxyl-CoA + Acetyl-CoA (R13479, EC 2.3.1.16). Catalysed by acetyl-CoA acyltransferase: MUN68_011370.
9-Carboxy-6-methyl-3,7-dioxononanoyl-CoA => Acetyl-CoA + 7-Carboxy-4-methyl-5-oxoheptanoyl-CoA. 9-Carboxy-6-methyl-3,7-dioxononanoyl-CoA + CoA <=> 7-Carboxy-4-methyl-5-oxoheptanoyl-CoA + Acetyl-CoA (R13483, EC 2.3.1.16). Catalysed by acetyl-CoA acyltransferase: MUN68_011370.
3,24-Dioxocholest-4-en-26-oyl-CoA => Propanoyl-CoA + 3-Oxochol-4-en-24-oyl-CoA. 3,24-Dioxocholest-4-en-26-oyl-CoA + CoA <=> 3-Oxochol-4-en-24-oyl-CoA + Propanoyl-CoA (R13467, EC 2.3.1.16). Catalysed by acetyl-CoA acyltransferase: MUN68_011370.
3,22-Dioxochol-4-en-24-oyl-CoA => Acetyl-CoA + 3-Oxopregnene-20-carboxyl-CoA. 3,22-Dioxochol-4-en-24-oyl-CoA + CoA <=> 3-Oxopregnene-20-carboxyl-CoA + Acetyl-CoA (R13471, EC 2.3.1.16). Catalysed by acetyl-CoA acyltransferase: MUN68_011370.
